GMP biosynthesis in Halorubrum kocurii JCM 14978

Class: Purine metabolism. Proteins placed by automatic annotation (unreviewed entries).

Sub-pathway: GMP from XMP (L-Gln route)
Step 1 of 1: GMP synthase (glutamine-hydrolyzing) (EC 6.3.5.2). Genes: guaAA (C468_12242, M0NWZ1), guaAB (C468_02886, M0PDF3)
  XMP + L-glutamine + ATP + H2O = GMP + L-glutamate + AMP + diphosphate + 2 H(+) [RHEA:11680]
